MapMan bin: External stimuli response > symbiont > common symbiotic signalling pathway (CSSP) > CCaMK-IPD3 kinase complex > component IPD3/CYCLOPS
Species: Oryza sativa Japonica Group
Database: MapMan bin assignment (MapMan store resource 541)
Identifier: 26.10.1.5.2
Parent bin: External stimuli response > symbiont > common symbiotic signalling pathway (CSSP) > CCaMK-IPD3 kinase complex

Genes assigned to this bin (1):
- LOC4339924 (Protein CYCLOPS)
